Pentose phosphate pathway in Adhaeribacter soli

Class: Carbohydrate degradation. Proteins placed by automatic annotation (unreviewed entries).

Sub-pathway: D-glyceraldehyde 3-phosphate and beta-D-fructose 6-phosphate from D-ribose 5-phosphate and D-xylulose 5-phosphate (non-oxidative stage)
Step 2 of 3: transaldolase (EC 2.2.1.2). Genes: fsa (F0P94_01565, A0A5N1JAC7)
  D-sedoheptulose 7-phosphate + D-glyceraldehyde 3-phosphate = D-erythrose 4-phosphate + beta-D-fructose 6-phosphate [RHEA:17053]
